Phenylalanine metabolism - Roseburia hominis
KEGG pathway rho00360
Organism: Roseburia hominis (Prokaryotes > Bacteria > Clostridia > Roseburia)
Genes are placed on KEGG's reference pathway by orthology. The organism may not use every step.
Class: Metabolism > Amino acid metabolism

Reactions:
  (3S)-3-Hydroxyadipyl-CoA => 3-Oxoadipyl-CoA. (3S)-3-Hydroxyadipyl-CoA + NAD+ <=> 3-Oxoadipyl-CoA + NADH + H+ (R06941, EC 1.1.1.157). Catalysed by 3-hydroxybutyryl-CoA dehydrogenase: RHOM_02770.
  Phenylpyruvate <=> L-Phenylalanine. L-Phenylalanine + 2-Oxoglutarate <=> Phenylpyruvate + L-Glutamate (R00694, EC 2.6.1.1, 2.6.1.9). Catalysed by histidinol-phosphate aminotransferase: RHOM_10925; aspartate aminotransferase: RHOM_10930.
